Urea degradation in Primorskyibacter sedentarius

Class: Nitrogen metabolism. Proteins placed by automatic annotation (unreviewed entries).

Sub-pathway: CO(2) and NH(3) from urea (urease route)
Step 1 of 1: urease (EC 3.5.1.5). Genes: ureA (EDD52_102120, A0A4R3JJ88), ureB (EDD52_102121, A0A4R3JJ95), ureC (EDD52_102124, A0A4R3JJL5)
  urea + 2 H2O + H(+) = hydrogencarbonate + 2 NH4(+) [RHEA:20557]
